# beta-Alanine metabolism - Tachysurus fulvidraco (yellow catfish)
KEGG pathway tfd00410
Organism: Tachysurus fulvidraco (yellow catfish) (Eukaryotes > Animals > Fishes > Siluriformes)
Derived from the reference map by orthology, which does not show that the pathway is active here.
Class: Metabolism > Metabolism of other amino acids

[Pyrimidine degradation, uracil => beta-alanine, thymine => 3-aminoisobutanoate (module M00046, complete in this genome)]
1) Uracil <=> 5,6-Dihydrouracil. 5,6-Dihydrouracil + NADP+ <=> Uracil + NADPH + H+ (R00978, EC 1.3.1.2). Catalysed by dihydropyrimidine dehydrogenase (NADP+): dpyda.1 (113644504).
2) 5,6-Dihydrouracil <=> 3-Ureidopropionate. 5,6-Dihydrouracil + H2O <=> 3-Ureidopropionate (R02269, EC 3.5.2.2). Catalysed by dihydropyrimidinase: dpys (113662411).
3) 3-Ureidopropionate <=> beta-Alanine. 3-Ureidopropionate + H2O <=> beta-Alanine + CO2 + Ammonia (R00905, EC 3.5.1.6). Catalysed by beta-ureidopropionase: upb1 (113656242).
4) New starting compound: Thymine => (R)-5,6-Dihydrothymine. (R)-5,6-Dihydrothymine + NADP+ <=> Thymine + NADPH + H+ (R01415, EC 1.3.1.2). Catalysed by dihydropyrimidine dehydrogenase (NADP+): dpyda.1.
5) (R)-5,6-Dihydrothymine => (R)-3-Ureidoisobutyrate. (R)-5,6-Dihydrothymine + H2O <=> (R)-3-Ureidoisobutyrate (R03055, EC 3.5.2.2). Catalysed by dihydropyrimidinase: dpys.
6) (R)-3-Ureidoisobutyrate => (R)-3-Amino-2-methylpropanoate. (R)-3-Ureidoisobutyrate + H2O <=> (R)-3-Amino-2-methylpropanoate + CO2 + Ammonia (R04666, EC 3.5.1.6). Catalysed by beta-ureidopropionase: upb1.

[Malonate semialdehyde pathway, propanoyl-CoA => acetyl-CoA (module M00013, partly present)]
1) Propanoyl-CoA <=> Propenoyl-CoA. Electron-transferring flavoprotein + Propanoyl-CoA <=> Reduced electron-transferring flavoprotein + Propenoyl-CoA (R04432, EC 1.3.8.1). Catalysed by butyryl-CoA dehydrogenase: acads (113638352). Alternatively: Propanoyl-CoA + Oxygen <=> Propenoyl-CoA + Hydrogen peroxide (R12356, EC 1.3.3.6). Catalysed by acyl-CoA oxidase: acox1 (113634520), acox3 (113635203).
2) Propenoyl-CoA <=> 3-Hydroxypropionyl-CoA. 3-Hydroxypropionyl-CoA <=> Propenoyl-CoA + H2O (R03045, EC 4.2.1.17). Catalysed by enoyl-CoA hydratase: echs1 (113660968); enoyl-CoA hydratase / 3-hydroxyacyl-CoA dehydrogenase / 3,2-trans-enoyl-CoA isomerase: ehhadh (113636615); enoyl-CoA hydratase / long-chain 3-hydroxyacyl-CoA dehydrogenase: hadhaa (113658631), hadhab (113659508).
3) 3-Hydroxypropionyl-CoA <=> 3-Hydroxypropanoate. 3-Hydroxypropanoate + CoA <=> 3-Hydroxypropionyl-CoA + H2O (R03158, EC 3.1.2.4). Catalysed by 3-hydroxyisobutyryl-CoA hydrolase: hibch (113655836).
4) 3-Hydroxypropanoate <=> 3-Oxopropanoate. Reaction R01608. No gene is listed for this step.
5) 3-Oxopropanoate => Acetyl-CoA. 3-Oxopropanoate + CoA + NAD+ <=> Acetyl-CoA + CO2 + NADH + H+ (R00705, EC 1.2.1.18, 1.2.1.27). Catalysed by malonate-semialdehyde dehydrogenase (acetylating) / methylmalonate-semialdehyde dehydrogenase: aldh6a1 (113659326). Alternatively: 3-Oxopropanoate + CoA + NADP+ <=> Acetyl-CoA + CO2 + NADPH + H+ (R00706, EC 1.2.1.18). Catalysed by malonate-semialdehyde dehydrogenase (acetylating) / methylmalonate-semialdehyde dehydrogenase: aldh6a1.

[Further reactions]
* beta-Alanine <=> 3-Oxopropanoate. beta-Alanine + 2-Oxoglutarate <=> 3-Oxopropanoate + L-Glutamate (R00908, EC 2.6.1.19). Catalysed by 4-aminobutyrate aminotransferase / (S)-3-amino-2-methylpropionate transaminase: abat (113637463).
* Carnosine => beta-Alanine + L-Histidine. Carnosine + H2O <=> beta-Alanine + L-Histidine (R01166, EC 3.4.13.18). Catalysed by cytosolic nonspecific dipeptidase: cndp2 (113661599).
* L-Aspartate => beta-Alanine. L-Aspartate <=> beta-Alanine + CO2 (R00489, EC 4.1.1.11, 4.1.1.15). Catalysed by glutamate decarboxylase: gad3 (113640276), gad1b (113640734), gad2 (113651049), gad1a (113654191); sulfinoalanine decarboxylase / aspartate 1-decarboxylase: csad (113641654).
* Malonyl-CoA => Acetyl-CoA. Malonyl-CoA <=> Acetyl-CoA + CO2 (R00233, EC 4.1.1.9). Catalysed by malonyl-CoA decarboxylase: mlycd (113652594).
* Spermine => Spermidine + 3-Aminopropanal. Spermine + Oxygen + H2O <=> Spermidine + 3-Aminopropanal + Hydrogen peroxide (R09076, EC 1.5.3.16). Catalysed by spermine oxidase: smox (113650030).
* 3-Aminopropanal => beta-Alanine. 3-Aminopropanal + NAD+ + H2O <=> beta-Alanine + NADH + H+ (R00904, EC 1.2.1.3, 1.2.1.5). Catalysed by aldehyde dehydrogenase (NAD+): 113642332, aldh16a1 (113654118), 113661223, aldh3a2a (113661224), aldh3a2b (113662455); aldehyde dehydrogenase (NAD(P)+): aldh3b1 (113659208); aldehyde dehydrogenase family 9 member A1: aldh9a1b (113649154), aldh9a1a.1 (113655774); aldehyde dehydrogenase family 7 member A1: aldh7a1 (113660306).
* 4-Aminobutyraldehyde => 4-Aminobutanoate. 4-Aminobutyraldehyde + NAD+ + H2O <=> 4-Aminobutanoate + NADH + H+ (R02549, EC 1.2.1.3). Catalysed by aldehyde dehydrogenase (NAD+): 113642332, aldh16a1, 113661223, aldh3a2a, aldh3a2b; aldehyde dehydrogenase family 9 member A1: aldh9a1b, aldh9a1a.1; aldehyde dehydrogenase family 7 member A1: aldh7a1.
* 1,3-Diaminopropane => 3-Aminopropanal. 1,3-Diaminopropane + Oxygen + H2O <=> 3-Aminopropanal + Ammonia + Hydrogen peroxide (R03139, EC 1.4.3.21). Catalysed by primary-amine oxidase: aoc2 (113663926).

[Modules complete in this genome]
* Pyrimidine degradation, uracil => beta-alanine, thymine => 3-aminoisobutanoate (M00046)
